Protein biosynthesis > organelle machinery > mitochondrial ribosome biogenesis > large ribosomal subunit proteome > component uL24m
Arabidopsis thaliana, MapMan bin assignment (MapMan store resource 532)

Identifier: 17.6.1.2.22
Parent bin: Protein biosynthesis > organelle machinery > mitochondrial ribosome biogenesis > large ribosomal subunit proteome

Genes assigned to this bin (1):
- AT5G23535 (KOW domain-containing protein)
